Regulon: Bostr.2902s0170 targets
Species: Boechera stricta
Database: PlantRegMap
Method: promoter motif matches that lie in conserved elements or pass the FunTFBS conservation filter

Targets with a functional binding site (FunTFBS) (32):
Bostr.0568s0445, Bostr.0697s0077, Bostr.10273s0314, Bostr.12659s0094, Bostr.18351s0051, Bostr.18473s0135, Bostr.19046s0023, Bostr.19424s0148, Bostr.19424s0557, Bostr.20505s0104, Bostr.2199s0030, Bostr.22252s0207, Bostr.23794s0837, Bostr.24513s0188, Bostr.25219s0120, Bostr.25219s0121, Bostr.25463s0156, Bostr.25542s0104, Bostr.25849s0021, Bostr.25993s0246, Bostr.25993s0286, Bostr.25993s0287, Bostr.26527s0171, Bostr.26833s0498, Bostr.5763s0038,
Bostr.6758s0056, Bostr.7128s0427, Bostr.7128s0428, Bostr.7867s0250, Bostr.7867s1004, Bostr.9345s0014, Bostr.9600s0033

Targets with a motif in a conserved element (174):
Bostr.0568s0069, Bostr.26959s0110, Bostr.23794s0052, Bostr.7867s1152, Bostr.0568s0023, Bostr.7128s0214, Bostr.2128s0128, Bostr.2902s0178, Bostr.2902s0065, Bostr.20129s0046, Bostr.25542s0028, Bostr.19412s0004, Bostr.0568s0024, Bostr.26959s0401, Bostr.19424s1054, Bostr.25219s0310, Bostr.13129s0438, Bostr.3288s0121, Bostr.26959s0001, Bostr.12659s0409, Bostr.12659s0158, Bostr.7867s0038, Bostr.3288s0071, Bostr.2902s0394, Bostr.22252s0084,
Bostr.7867s0001, Bostr.23794s0629, Bostr.19424s0616, Bostr.0597s0143, Bostr.23794s0017, Bostr.0568s0133, Bostr.26527s0074, Bostr.26326s0030, Bostr.6864s0171, Bostr.16335s0029, Bostr.13671s0404, Bostr.7128s0372, Bostr.7867s1257, Bostr.2128s0103, Bostr.0697s0067, Bostr.7128s0331, Bostr.5022s0128, Bostr.0697s0129, Bostr.25219s0457, Bostr.18473s0112, Bostr.0124s0053, Bostr.20129s0067, Bostr.19424s0796, Bostr.7867s1365, Bostr.9638s0011,
Bostr.19424s0282, Bostr.3640s0079, Bostr.30275s0267, Bostr.13218s0001, Bostr.25219s0506, Bostr.26833s0684, Bostr.13129s0293, Bostr.13671s0260, Bostr.29223s0123, Bostr.26959s0321, Bostr.18351s0017, Bostr.30275s0353, Bostr.19427s0058, Bostr.19424s0762, Bostr.26833s0861, Bostr.16335s0079, Bostr.7867s1385, Bostr.19424s0256, Bostr.20129s0093, Bostr.0556s0204, Bostr.25993s0578, Bostr.7867s0240, Bostr.23794s0479, Bostr.0556s0760, Bostr.1460s0015,
Bostr.26833s0161, Bostr.12659s0408, Bostr.23794s0703, Bostr.19424s0782, Bostr.19424s0532, Bostr.26833s0155, Bostr.15697s0185, Bostr.28625s0020, Bostr.7867s1358, Bostr.1460s0213, Bostr.25993s0497, Bostr.19424s0562, Bostr.9017s0016, Bostr.27895s0148, Bostr.22252s0113, Bostr.9017s0032, Bostr.10273s0132, Bostr.26959s0058, Bostr.23794s0686, Bostr.6251s0139, Bostr.12659s0116, Bostr.23794s0185, Bostr.11793s0080, Bostr.3288s0211, Bostr.7867s1275,
Bostr.0597s0056, Bostr.20903s0051, Bostr.8819s0160, Bostr.27991s0016, Bostr.11793s0042, Bostr.24513s0191, Bostr.4485s0006, Bostr.25542s0184, Bostr.25993s0400, Bostr.26833s0924, Bostr.25463s0384, Bostr.6864s0238, Bostr.6758s0084, Bostr.2570s0153, Bostr.26833s0724, Bostr.25219s0029, Bostr.26959s0383, Bostr.19046s0027, Bostr.0597s0121, Bostr.25993s0546, Bostr.2128s0127, Bostr.13129s0043, Bostr.27895s0149, Bostr.20055s0044, Bostr.20129s0206,
Bostr.7128s0416, Bostr.0568s0477, Bostr.30275s0246, Bostr.25993s0247, Bostr.26527s0328, Bostr.24399s0042, Bostr.30275s0151, Bostr.27991s0177, Bostr.22252s0114, Bostr.23794s0386, Bostr.12722s0040, Bostr.21942s0013, Bostr.7903s0032, Bostr.26675s0031, Bostr.11793s0096, Bostr.12659s0410, Bostr.19424s0561, Bostr.23794s0591, Bostr.13671s0306, Bostr.11793s0101, Bostr.30275s0457, Bostr.23794s0349, Bostr.19046s0026, Bostr.6864s0083, Bostr.26959s0243,
Bostr.26527s0011, Bostr.0124s0026, Bostr.10273s0071, Bostr.0556s0373, Bostr.26675s0319, Bostr.5325s0023, Bostr.9345s0043, Bostr.12302s0027, Bostr.20129s0427, Bostr.26833s0104, Bostr.29827s0143, Bostr.2902s0076, Bostr.6251s0062, Bostr.29827s0200, Bostr.19046s0030, Bostr.6251s0045, Bostr.0568s0569, Bostr.2618s0040, Bostr.26959s0145, Bostr.25219s0311, Bostr.11793s0011, Bostr.23794s0406, Bostr.26833s0907, Bostr.7867s0377
